Organism: Micromonospora viridifaciens. Proteins placed by automatic annotation (unreviewed entries).

Sub-pathway: L-tryptophan from chorismate
Step 1 of 5: anthranilate synthase (EC 4.1.3.27). Genes: trpE (GA0074695_2086, A0A1C4W4W7)
  chorismate + L-glutamine = anthranilate + pyruvate + L-glutamate + H(+) [RHEA:21732]
Step 2 of 5: anthranilate phosphoribosyltransferase (EC 2.4.2.18). Genes: trpD (GA0074695_1957, A0A1C4VZJ6)
  N-(5-phospho-beta-D-ribosyl)anthranilate + diphosphate = 5-phospho-alpha-D-ribose 1-diphosphate + anthranilate [RHEA:11768]
Step 4 of 5: indole-3-glycerol-phosphate synthase (EC 4.1.1.48). Genes: trpC (GA0074695_2089, A0A1C4W4I9)
  1-(2-carboxyphenylamino)-1-deoxy-D-ribulose 5-phosphate + H(+) = (1S,2R)-1-C-(indol-3-yl)glycerol 3-phosphate + CO2 + H2O [RHEA:23476]
Step 5 of 5: tryptophan synthase (EC 4.2.1.20). Genes: trpA (GA0074695_2091, A0A1C4W4R7), trpB (GA0074695_2090, A0A1C4W4Z1)
  (1S,2R)-1-C-(indol-3-yl)glycerol 3-phosphate + L-serine = D-glyceraldehyde 3-phosphate + L-tryptophan + H2O [RHEA:10532]

Pathway: L-tryptophan biosynthesis (amino-acid biosynthesis) in Micromonospora viridifaciens.
